Paraburkholderia_fungorum_MAG_03__testmultiplegenomes_RAST_fbamodel_SEED_model (TheMEMOLab/SalmonMicrobialGenomeAtlas_SMGA): beta-Alanine metabolism
Organism: Paraburkholderia fungorum
5 reactions and 22 genes.
The model file names no subsystems; reactions are grouped by the subsystem or pathway that their identifiers have in BiGG, VMH, KEGG or MetaCyc, so a group may be only a fragment of its pathway.

1. 3 Oxopropanoate NAD plus oxidoreductase decarboxylating CoA acetylating (rxn00501_c0), EC 1.2.1.18, 1.2.1.27
   NAD + CoA + 3-Oxopropanoate <=> NADH + CO2 + Acetyl-CoA  (cytosol_0)
   Genes: Paraburkholderia_fungorum_MAG_03__testmultiplegenomes.RAST.CDS.2466

2. L-Alanine:3-oxopropanoate aminotransferase (rxn00656_c0), EC 2.6.1.18
   L-Alanine + 3-Oxopropanoate <=> Pyruvate + beta-Alanine  (cytosol_0)
   Genes: Paraburkholderia_fungorum_MAG_03__testmultiplegenomes.RAST.CDS.359 or Paraburkholderia_fungorum_MAG_03__testmultiplegenomes.RAST.CDS.6372 or Paraburkholderia_fungorum_MAG_03__testmultiplegenomes.RAST.CDS.3844

3. 3 aminopropanal NAD plus oxidoreductase (rxn00653_c0), EC 1.2.1.-, 1.2.1.19, 1.2.1.3
   NADH + 2 H+ + beta-Alanine <=> H2O + NAD + 3-Aminopropanal  (cytosol_0)
   Genes: Paraburkholderia_fungorum_MAG_03__testmultiplegenomes.RAST.CDS.3573 or Paraburkholderia_fungorum_MAG_03__testmultiplegenomes.RAST.CDS.2176 or Paraburkholderia_fungorum_MAG_03__testmultiplegenomes.RAST.CDS.6050 or Paraburkholderia_fungorum_MAG_03__testmultiplegenomes.RAST.CDS.3015 or Paraburkholderia_fungorum_MAG_03__testmultiplegenomes.RAST.CDS.5956 or Paraburkholderia_fungorum_MAG_03__testmultiplegenomes.RAST.CDS.5848 or Paraburkholderia_fungorum_MAG_03__testmultiplegenomes.RAST.CDS.1120 or Paraburkholderia_fungorum_MAG_03__testmultiplegenomes.RAST.CDS.6638 or Paraburkholderia_fungorum_MAG_03__testmultiplegenomes.RAST.CDS.6065 or Paraburkholderia_fungorum_MAG_03__testmultiplegenomes.RAST.CDS.4312 or Paraburkholderia_fungorum_MAG_03__testmultiplegenomes.RAST.CDS.6371 or Paraburkholderia_fungorum_MAG_03__testmultiplegenomes.RAST.CDS.4203 or Paraburkholderia_fungorum_MAG_03__testmultiplegenomes.RAST.CDS.5239 or Paraburkholderia_fungorum_MAG_03__testmultiplegenomes.RAST.CDS.5110 or Paraburkholderia_fungorum_MAG_03__testmultiplegenomes.RAST.CDS.5297 or Paraburkholderia_fungorum_MAG_03__testmultiplegenomes.RAST.CDS.3574

4. Pantoate beta alanine ligase AMP forming (rxn01791_c0), EC 6.3.2.1
   ATP + beta-Alanine + Pantoate => PPi + AMP + 2 H+ + PAN  (cytosol_0)
   Genes: Paraburkholderia_fungorum_MAG_03__testmultiplegenomes.RAST.CDS.2109

5. L aspartate 1 carboxy lyase beta alanine forming (rxn00346_c0), EC 4.1.1.11, 4.1.1.15
   L-Aspartate + H+ => CO2 + beta-Alanine  (cytosol_0)
   Genes: Paraburkholderia_fungorum_MAG_03__testmultiplegenomes.RAST.CDS.2108

Genes: Paraburkholderia_fungorum_MAG_03__testmultiplegenomes.RAST.CDS.2466, Paraburkholderia_fungorum_MAG_03__testmultiplegenomes.RAST.CDS.359, Paraburkholderia_fungorum_MAG_03__testmultiplegenomes.RAST.CDS.6372, Paraburkholderia_fungorum_MAG_03__testmultiplegenomes.RAST.CDS.3844, Paraburkholderia_fungorum_MAG_03__testmultiplegenomes.RAST.CDS.2108, Paraburkholderia_fungorum_MAG_03__testmultiplegenomes.RAST.CDS.3573, Paraburkholderia_fungorum_MAG_03__testmultiplegenomes.RAST.CDS.2176, Paraburkholderia_fungorum_MAG_03__testmultiplegenomes.RAST.CDS.6050, Paraburkholderia_fungorum_MAG_03__testmultiplegenomes.RAST.CDS.3015, Paraburkholderia_fungorum_MAG_03__testmultiplegenomes.RAST.CDS.5956, Paraburkholderia_fungorum_MAG_03__testmultiplegenomes.RAST.CDS.5848, Paraburkholderia_fungorum_MAG_03__testmultiplegenomes.RAST.CDS.1120, Paraburkholderia_fungorum_MAG_03__testmultiplegenomes.RAST.CDS.6638, Paraburkholderia_fungorum_MAG_03__testmultiplegenomes.RAST.CDS.6065, Paraburkholderia_fungorum_MAG_03__testmultiplegenomes.RAST.CDS.4312, Paraburkholderia_fungorum_MAG_03__testmultiplegenomes.RAST.CDS.6371, Paraburkholderia_fungorum_MAG_03__testmultiplegenomes.RAST.CDS.4203, Paraburkholderia_fungorum_MAG_03__testmultiplegenomes.RAST.CDS.5239, Paraburkholderia_fungorum_MAG_03__testmultiplegenomes.RAST.CDS.5110, Paraburkholderia_fungorum_MAG_03__testmultiplegenomes.RAST.CDS.5297, Paraburkholderia_fungorum_MAG_03__testmultiplegenomes.RAST.CDS.3574, Paraburkholderia_fungorum_MAG_03__testmultiplegenomes.RAST.CDS.2109